Auxin signalling

Organism: Cicer arietinum
Source: Plant Reactome R-CAR-5608118; GO: auxin-activated signaling pathway (GO:0009734)

Inferred computationally, by protein orthology, from the curated rice pathway; names of forms and residue numbers follow that pathway's proteins.

Parent pathway: Hormone signaling, transport, and metabolism; Regulation of seed size

Steps (the source gives no order; links and order are inferred where one step's product is used by another):

Step 1. IAA efflux into nucleus
PIN/IAA [cytosol] -> IAA [nucleoplasm]
Where:
  PIN/IAA = complex of Homologues of PIN 1 (LOC_OS02G50960), IAA
  Homologues of PIN 1 (LOC_OS02G50960) = any of Ca_16811, Ca_15089, Ca_03207, Ca_06494, Ca_07158, Ca_10344
  IAA = indole-3-acetic acid
Next: step 2

Step 2. TIRI-IAA-AUX/IAA interaction (Auxin binds TIR1 and Aux/IAA)
IAA + AUX/IAA protein + Homologues of TIR1 -> TIR1-IAA-AUX/IAA complex
Compartment: nucleoplasm
Where:
  AUX/IAA protein = any of Ca_05956, Ca_01754, Ca_07717, Homologues of OsIAA11, Homologues of OsIAA17 - Auxin-responsive Aux/IAA gene family member (LOC_OS05G14180), Homologues of OsIAA18 - Auxin-responsive Aux/IAA gene family member (LOC_OS05G44810), Homologues of OsIAA4 - Auxin-responsive Aux/IAA gene family member (LOC_OS01G18360)
  Homologues of OsIAA11 = any of Ca_03756, Ca_12139
  Homologues of OsIAA17 - Auxin-responsive Aux/IAA gene family member (LOC_OS05G14180) = any of Ca_21676, Ca_11527, Ca_12344
  Homologues of OsIAA18 - Auxin-responsive Aux/IAA gene family member (LOC_OS05G44810) = any of Ca_02782, Ca_10136
  Homologues of OsIAA4 - Auxin-responsive Aux/IAA gene family member (LOC_OS01G18360) = any of Ca_03558, Ca_01052, Ca_03093
  Homologues of TIR1 = any of Ca_23059, Ca_03430, Ca_22026, Ca_05981
  TIR1-IAA-AUX/IAA complex = complex of AUX/IAA protein, Homologues of TIR1, IAA
Next: step 3

Step 3. Ubiquitination and degradation of AUX/IAA
Inputs: TIR1-IAA-AUX/IAA complex
Compartment: nucleoplasm

Step 4. ARF inactivation by AUX/IAA
ARF + AUX/IAA protein -> AUX/IAA-ARF complex
Compartment: nucleoplasm
Where:
  ARF = any of Ca_05681, Ca_17136, Homologues of ARF (LOC_Os06g47150), Homologues of ARF (LOC_Os06g46410), Homologues of ARF (LOC_Os06g09660), Homologues of ARF15, Ca_10748, Ca_00010
  Homologues of ARF (LOC_Os06g47150) = any of Ca_02541, Ca_26121
  Homologues of ARF (LOC_Os06g46410) = any of Ca_05025, Ca_00467
  Homologues of ARF (LOC_Os06g09660) = any of Ca_03128, Ca_19289, Ca_05876
  Homologues of ARF15 = any of Ca_00347, Ca_06352
  AUX/IAA-ARF complex = complex of ARF, AUX/IAA protein

Step 5. ROP activation
ROP-GDP (LOC_Os02g02840-GDP) -> ROP-GTP (LOC_Os02g02840-GTP)
Compartment: cytosol
Activated by: Ca_15757
Where:
  ROP-GDP (LOC_Os02g02840-GDP) = complex of Homologues of ROP 6 like (LOC_Os02g02840), GDP
  Homologues of ROP 6 like (LOC_Os02g02840) = any of Ca_24171, Ca_01950, Ca_02468, Ca_02469, Ca_09951
  ROP-GTP (LOC_Os02g02840-GTP) = complex of Homologues of ROP 6 like (LOC_Os02g02840), GTP

Step 6. Clathrin-mediated endocytosis of PIN protein
Homologues of PIN 1 (LOC_OS02G50960) [plasma membrane] -> Homologues of PIN 1 (LOC_OS02G50960) [endosome]

Members (42): Ca_00010, Ca_00347, Ca_00467, Ca_01052, Ca_01754, Ca_01950, Ca_02468, Ca_02469, Ca_02541, Ca_02782, Ca_03093, Ca_03128, Ca_03207, Ca_03430, Ca_03558, Ca_03756, Ca_05025, Ca_05681, Ca_05876, Ca_05956, Ca_05981, Ca_06352, Ca_06494, Ca_07158, Ca_07717, Ca_09951, Ca_10136, Ca_10344, Ca_10748, Ca_11527, Ca_12139, Ca_12344, Ca_15089, Ca_15757, Ca_16811, Ca_17136, Ca_19289, Ca_21676, Ca_22026, Ca_23059, Ca_24171, Ca_26121